# Cell cycle organisation > DNA replication > initiation > GINS DNA replication fork maintenance complex

Organism: Medicago truncatula
Source: MapMan bin assignment (PLAZA 5.0)

Cell cycle organisation > DNA replication > initiation > GINS DNA replication fork maintenance complex > component PSF1 (2):
- Medtr1g052500
- Medtr3g005080

Cell cycle organisation > DNA replication > initiation > GINS DNA replication fork maintenance complex > component PSF2 (1):
Medtr7g029455

Cell cycle organisation > DNA replication > initiation > GINS DNA replication fork maintenance complex > component PSF3 (1):
Medtr3g070470

Cell cycle organisation > DNA replication > initiation > GINS DNA replication fork maintenance complex > component SLD5 (1):
Medtr2g044210

Identifier: 13.2.2.5
Parent bin: Cell cycle organisation > DNA replication > initiation
Child terms with annotated genes: Cell cycle organisation > DNA replication > initiation > GINS DNA replication fork maintenance complex > component PSF1 (2); Cell cycle organisation > DNA replication > initiation > GINS DNA replication fork maintenance complex > component PSF2 (1); Cell cycle organisation > DNA replication > initiation > GINS DNA replication fork maintenance complex > component PSF3 (1); Cell cycle organisation > DNA replication > initiation > GINS DNA replication fork maintenance complex > component SLD5 (1)
